Organism: Candolleomyces aberdarensis. Proteins placed by automatic annotation (unreviewed entries).

Sub-pathway: lanosterol from farnesyl diphosphate
Step 1 of 3: squalene synthase (EC 2.5.1.21). Genes: EST38_g6207 (A0A4Q2DL80)
  2 (2E,6E)-farnesyl diphosphate + NADH + H(+) = squalene + 2 diphosphate + NAD(+) [RHEA:32299]
  2 (2E,6E)-farnesyl diphosphate + NADPH + H(+) = squalene + 2 diphosphate + NADP(+) [RHEA:32295]
Step 2 of 3: squalene monooxygenase (EC 1.14.14.17). Genes: EST38_g8786 (A0A4Q2DBL0), EST38_g4068 (A0A4Q2DSB5)
  squalene + reduced [NADPH--hemoprotein reductase] + O2 = (S)-2,3-epoxysqualene + oxidized [NADPH--hemoprotein reductase] + H2O + H(+) [RHEA:25282]

Pathway: lanosterol biosynthesis (terpene metabolism) in Candolleomyces aberdarensis.
